# Tetrahydromonapterin Biosynthesis (SMP0471836)

Organism: Providencia rustigianii DSM 4541
Category: Metabolite Pathway / Metabolic
Propagated by homology from SMP0002057

## Proteins
GTP cyclohydrolase 1; 7,8-dihydroneopterin aldolase

## Genes in the diagram
folE, folB, PROVRUST_08026

## Compounds and other labels in the diagram
7,8-dihydroneopterin 3'-triphosphate; Dihydromethysticin; Dihydromonapterin-triphosphate; Formic acid; Guanosine triphosphate; Hydrogen Ion; NADP; NADPH; Phosphate; Protein; Tetrahydromonapterin; Water

## Description
This pathway demonstrates the biosynthesis of tetrahydromonapterin in E.coli. However, it is still unclear about biological role of tetrahydromonapterin. GTP cyclohydrolase 1 generates formic acid and 7,8-dihydroneopterin 3'-triphosphate with cofactor GTP and water. 7,8-dihydroneopterin 3'-triphosphate is converted to dihydromonapterin-triphosphate by d-erythro-7,8-dihydroneopterin triphosphate epimerase (folX). Later, dihydromonapterin-triphosphate is hydroxylated to dihydromethysticin, and eventually form tetrahydromonapterin via dihydromonapterin reductase (folM) with cofactor NADPH.